A KEGG organism pathway
Organism: Amycolatopsis rhabdoformis (Prokaryotes > Bacteria > Actinomycetota > Amycolatopsis)
Derived from the reference map by orthology, which does not show that the pathway is active here.
Only part of this genome's gene assignments is listed here.

Reactions:
* 5-Carboxy-2-pentenoyl-CoA => (3S)-3-Hydroxyadipyl-CoA. 5-Carboxy-2-pentenoyl-CoA + H2O <=> (3S)-3-Hydroxyadipyl-CoA (R06942, EC 4.2.1.17). Catalysed by enoyl-CoA hydratase: VSH64_06600, VSH64_27500, VSH64_46215; 3-hydroxyacyl-CoA dehydrogenase / enoyl-CoA hydratase / 3-hydroxybutyryl-CoA epimerase: VSH64_28870.
* (3S)-3-Hydroxyadipyl-CoA => 3-Oxoadipyl-CoA. (3S)-3-Hydroxyadipyl-CoA + NAD+ <=> 3-Oxoadipyl-CoA + NADH + H+ (R06941, EC 1.1.1.35). Catalysed by 3-hydroxyacyl-CoA dehydrogenase / enoyl-CoA hydratase / 3-hydroxybutyryl-CoA epimerase: VSH64_28870.

Name of this pathway: Caprolactam degradation - Amycolatopsis rhabdoformis
KEGG pathway arhd00930
Class: Metabolism > Xenobiotics biodegradation and metabolism
